Pathway: Pyrimidine metabolism - Intestinibaculum porci
KEGG pathway ebm00240
Organism: Intestinibaculum porci (Prokaryotes > Bacteria > other Bacillota > Intestinibaculum)
The steps and any description are KEGG's general ones. This genome's genes are matched to them by orthology.
Only part of this genome's gene assignments is listed here.
Class: Metabolism > Nucleotide metabolism

## De novo pyrimidine biosynthesis, glutamine (+ PRPP) => UMP (module M00051, complete in this genome)
1) L-Glutamine => Carbamoyl phosphate. 2 ATP + L-Glutamine + HCO3- + H2O <=> 2 ADP + Orthophosphate + L-Glutamate + Carbamoyl phosphate (R00575, EC 6.3.5.5). Catalysed by carbamoyl-phosphate synthase large subunit: carB1 (SG0102_01860); carbamoyl-phosphate synthase small subunit: carA (SG0102_01850).
2) Carbamoyl phosphate => N-Carbamoyl-L-aspartate. Carbamoyl phosphate + L-Aspartate <=> Orthophosphate + N-Carbamoyl-L-aspartate (R01397, EC 2.1.3.2). Catalysed by aspartate carbamoyltransferase catalytic subunit: pyrB (SG0102_25270); aspartate carbamoyltransferase regulatory subunit: pyrI (SG0102_25280).
3) N-Carbamoyl-L-aspartate <=> (S)-Dihydroorotate. (S)-Dihydroorotate + H2O <=> N-Carbamoyl-L-aspartate (R01993, EC 3.5.2.3). Catalysed by dihydroorotase: pyrC (SG0102_13510).
4) (S)-Dihydroorotate <=> Orotate. (S)-Dihydroorotate + NAD+ <=> Orotate + H+ + NADH (R01869, EC 1.3.1.14). Catalysed by dihydroorotate dehydrogenase electron transfer subunit: pyrK (SG0102_18340); dihydroorotate dehydrogenase (NAD+) catalytic subunit: pyrD (SG0102_18330).
5) Orotate + 5-Phospho-alpha-D-ribose 1-diphosphate <=> Orotidine 5'-phosphate. Orotidine 5'-phosphate + Diphosphate <=> Orotate + 5-Phospho-alpha-D-ribose 1-diphosphate (R01870, EC 2.4.2.10). Catalysed by orotate phosphoribosyltransferase: pyrE (SG0102_21320).
6) Orotidine 5'-phosphate => UMP. Orotidine 5'-phosphate <=> UMP + CO2 (R00965, EC 4.1.1.23). Catalysed by orotidine-5'-phosphate decarboxylase: pyrF (SG0102_21330).

## Pyrimidine ribonucleotide biosynthesis, UMP => UDP/UTP,CDP/CTP (module M00052, partly present)
1) UMP <=> UDP. ATP + UMP <=> ADP + UDP (R00158, EC 2.7.4.22). Catalysed by uridylate kinase: pyrH (SG0102_16080).
2) UDP <=> UTP. Reaction R00156.
3) UTP => CTP. ATP + UTP + Ammonia <=> ADP + Orthophosphate + CTP (R00571, EC 6.3.4.2). Catalysed by CTP synthase: pyrG (SG0102_01630). Alternatively: ATP + UTP + L-Glutamine + H2O <=> ADP + Orthophosphate + CTP + L-Glutamate (R00573, EC 6.3.4.2). Catalysed by CTP synthase: pyrG.
4) CTP <=> CDP. Reaction R00570.

## Pyrimidine deoxyribonucleotide biosynthesis, UDP => dTTP (module M00938, partly present)
1) UDP => dUDP. Reaction R02018.
2) dUDP <=> dUTP. Reaction R02331.
3) dUTP => dUMP. dUTP + H2O <=> dUMP + Diphosphate (R02100, EC 3.6.1.23). Catalysed by dUTP diphosphatase: dut (SG0102_29320).
4) dUMP => dTMP. dUMP + 5,10-Methylenetetrahydrofolate <=> Dihydrofolate + dTMP (R02101, EC 2.1.1.45). Catalysed by thymidylate synthase: thyA1 (SG0102_11840).
5) dTMP => dTDP. ATP + dTMP <=> ADP + dTDP (R02094, EC 2.7.4.9). Catalysed by dTMP kinase: tmk (SG0102_00130).
6) dTDP <=> dTTP. Reaction R02093.

## Further reactions
* 3-Ureidopropionate => beta-Alanine. 3-Ureidopropionate + H2O <=> beta-Alanine + CO2 + Ammonia (R00905, EC 3.5.1.6). Catalysed by beta-ureidopropionase: SG0102_25520.
* (R)-3-Ureidoisobutyrate => (R)-3-Amino-2-methylpropanoate. (R)-3-Ureidoisobutyrate + H2O <=> (R)-3-Amino-2-methylpropanoate + CO2 + Ammonia (R04666, EC 3.5.1.6). Catalysed by beta-ureidopropionase: SG0102_25520.
* Uracil => UMP. UMP + Diphosphate <=> Uracil + 5-Phospho-alpha-D-ribose 1-diphosphate (R00966, EC 2.4.2.9). Catalysed by uracil phosphoribosyltransferase: upp (SG0102_29800).
* Uridine => UMP. ATP + Uridine <=> ADP + UMP (R00964, EC 2.7.1.48). Catalysed by uridine kinase: udk (SG0102_09350).
* Uridine => UMP. UTP + Uridine <=> UDP + UMP (R00967). Catalysed by uridine kinase: udk.
* Uridine => UMP. GTP + Uridine <=> GDP + UMP (R00968, EC 2.7.1.48). Catalysed by uridine kinase: udk.
* Uridine => UMP. ITP + Uridine <=> IDP + UMP (R00970). Catalysed by uridine kinase: udk.
* Uridine <=> Uracil. Uridine + Orthophosphate <=> Uracil + alpha-D-Ribose 1-phosphate (R01876, EC 2.4.2.2). Catalysed by pyrimidine-nucleoside phosphorylase: pdp (SG0102_25250).
* Uridine => UMP. dGTP + Uridine <=> dGDP + UMP (R01880). Catalysed by uridine kinase: udk.
* Uridine => UMP. dTTP + Uridine <=> dTDP + UMP (R02097). Catalysed by uridine kinase: udk.
* Uridine => UMP. dCTP + Uridine <=> dCDP + UMP (R02327). Catalysed by uridine kinase: udk.
* Uridine => UMP. dUTP + Uridine <=> dUDP + UMP (R02332). Catalysed by uridine kinase: udk.
* dUMP => dUDP. ATP + dUMP <=> ADP + dUDP (R02098, EC 2.7.4.9). Catalysed by dTMP kinase: tmk.
* Deoxyuridine => dUMP. ATP + Deoxyuridine <=> ADP + dUMP (R02099, EC 2.7.1.21). Catalysed by thymidine kinase: tdk (SG0102_28790).
* Deoxyuridine <=> Uracil. Deoxyuridine + Orthophosphate <=> Uracil + 2-Deoxy-D-ribose 1-phosphate (R02484, EC 2.4.2.2). Catalysed by pyrimidine-nucleoside phosphorylase: pdp.
* Thymidine => dTMP. ATP + Thymidine <=> ADP + dTMP (R01567, EC 2.7.1.21). Catalysed by thymidine kinase: tdk.
* Thymidine <=> Thymine + 2-Deoxy-D-ribose 1-phosphate. Thymidine + Orthophosphate <=> Thymine + 2-Deoxy-D-ribose 1-phosphate (R01570, EC 2.4.2.2). Catalysed by pyrimidine-nucleoside phosphorylase: pdp.
* UTP => dUTP. UTP + Formate <=> dUTP + CO2 + H2O (R11635, EC 1.1.98.6). Catalysed by ribonucleoside-triphosphate reductase (formate): nrdD_1 (SG0102_04870), nrdD_2 (SG0102_29420).
* Cytosine <=> Cytidine. Cytidine + Orthophosphate <=> Cytosine + alpha-D-Ribose 1-phosphate (R02296, EC 2.4.2.2). Catalysed by pyrimidine-nucleoside phosphorylase: pdp.
* Cytidine => CMP. ATP + Cytidine <=> ADP + CMP (R00513, EC 2.7.1.48). Catalysed by uridine kinase: udk.
* Cytidine => CMP. UTP + Cytidine <=> UDP + CMP (R00516). Catalysed by uridine kinase: udk.
* CMP <=> CDP. ATP + CMP <=> ADP + CDP (R00512, EC 2.7.4.25). Catalysed by CMP/dCMP kinase: cmk (SG0102_09650).
* dCMP => dUMP. dCMP + H2O <=> dUMP + Ammonia (R01663, EC 3.5.4.12). Catalysed by dCMP deaminase: SG0102_14570.
* dCMP <=> dCDP. ATP + dCMP <=> ADP + dCDP (R01665, EC 2.7.4.25). Catalysed by CMP/dCMP kinase: cmk.
* Deoxycytidine => Deoxyuridine. Deoxycytidine + H2O <=> Deoxyuridine + Ammonia (R02485, EC 3.5.4.5). Catalysed by cytidine deaminase: cdd (SG0102_25440).
* Cytidine => CMP. GTP + Cytidine <=> GDP + CMP (R00517, EC 2.7.1.48). Catalysed by uridine kinase: udk.
* Cytidine => CMP. dATP + Cytidine <=> dADP + CMP (R01548). Catalysed by uridine kinase: udk.
* Cytidine => Uridine. Cytidine + H2O <=> Uridine + Ammonia (R01878, EC 3.5.4.5). Catalysed by cytidine deaminase: cdd.
* Cytidine => CMP. dGTP + Cytidine <=> dGDP + CMP (R02091). Catalysed by uridine kinase: udk.
* Cytidine => CMP. dCTP + Cytidine <=> dCDP + CMP (R02371). Catalysed by uridine kinase: udk.
* Cytidine => CMP. dUTP + Cytidine <=> dUDP + CMP (R02372). Catalysed by uridine kinase: udk.
* CTP => dCTP. CTP + Formate <=> dCTP + CO2 + H2O (R11636, EC 1.1.98.6). Catalysed by ribonucleoside-triphosphate reductase (formate): nrdD_1, nrdD_2.
* 2',3'-Cyclic UMP => 3'-UMP. 2',3'-Cyclic UMP + H2O <=> 3'-UMP (R03538, EC 3.1.4.16). Catalysed by 2',3'-cyclic-nucleotide 2'-phosphodiesterase: ymdB (SG0102_09850).
* 2',3'-Cyclic CMP => 3'-CMP. 2',3'-Cyclic CMP + H2O <=> 3'-CMP (R03929, EC 3.1.4.16). Catalysed by 2',3'-cyclic-nucleotide 2'-phosphodiesterase: ymdB.

## Modules complete in this genome
* De novo pyrimidine biosynthesis, glutamine (+ PRPP) => UMP (M00051)
